One subsystem of AGORA2 Clostridium sartagoforme AAU1, a genome-scale metabolic model of Clostridium sartagoforme AAU1, version 2.01: 473 reactions and 124 genes.

1. Demand for ATP, Cytosolic
   ATP + H2O -> ADP + H+ + phosphate  (cytosol)

2. DNA replication
   -> DNA replication  (cytosol)
   Genes: (g.31085.CDS.894 or g.31085.CDS.384 or g.31085.CDS.266) and g.31085.CDS.38 and g.31085.CDS.258 and g.31085.CDS.390 and g.31085.CDS.2413 and (g.31085.CDS.2676 or g.31085.CDS.2996) and g.31085.CDS.2988 and (g.31085.CDS.2059 or g.31085.CDS.2292) and g.31085.CDS.2175 and g.31085.CDS.1958 and (g.31085.CDS.3571 or g.31085.CDS.3392) and unknown gene and g.31085.CDS.3707 and g.31085.CDS.210 and g.31085.CDS.1432 and g.31085.CDS.2890 and g.31085.CDS.1054 and g.31085.CDS.2771 and g.31085.CDS.2658 and (g.31085.CDS.2132 or g.31085.CDS.2561 or g.31085.CDS.1634) and (g.31085.CDS.750 or g.31085.CDS.3082) and (g.31085.CDS.2853 or g.31085.CDS.2230) and (g.31085.CDS.2514 or g.31085.CDS.51 or g.31085.CDS.2452 or g.31085.CDS.595)

3. Protein biosynthesis
   -> Protein biosynthesis  (cytosol)
   Genes: g.31085.CDS.44 and g.31085.CDS.593 and (g.31085.CDS.2492 or g.31085.CDS.1710) and g.31085.CDS.270 and g.31085.CDS.779 and g.31085.CDS.552 and g.31085.CDS.1627 and g.31085.CDS.165 and g.31085.CDS.1669 and g.31085.CDS.1483 and g.31085.CDS.262 and (g.31085.CDS.3470 or g.31085.CDS.1160) and g.31085.CDS.263 and unknown gene and g.31085.CDS.698 and g.31085.CDS.818 and g.31085.CDS.1918 and g.31085.CDS.718 and g.31085.CDS.14 and g.31085.CDS.3946 and g.31085.CDS.2551 and g.31085.CDS.725 and g.31085.CDS.571 and g.31085.CDS.956 and g.31085.CDS.2812 and g.31085.CDS.398 and g.31085.CDS.168 and g.31085.CDS.136 and g.31085.CDS.930 and g.31085.CDS.844 and (g.31085.CDS.3966 or g.31085.CDS.192) and g.31085.CDS.972 and g.31085.CDS.1933 and g.31085.CDS.147 and g.31085.CDS.737 and g.31085.CDS.1826 and g.31085.CDS.480 and (g.31085.CDS.3096 or g.31085.CDS.1242) and g.31085.CDS.2317 and g.31085.CDS.1812 and g.31085.CDS.1621 and g.31085.CDS.350 and unknown gene and g.31085.CDS.421 and unknown gene and g.31085.CDS.590 and g.31085.CDS.1534 and g.31085.CDS.434 and unknown gene and g.31085.CDS.357 and g.31085.CDS.2674 and g.31085.CDS.785 and g.31085.CDS.226 and g.31085.CDS.24 and g.31085.CDS.418 and g.31085.CDS.3592 and g.31085.CDS.1828 and g.31085.CDS.95 and g.31085.CDS.1596 and g.31085.CDS.1445 and g.31085.CDS.4 and g.31085.CDS.544 and g.31085.CDS.413 and g.31085.CDS.1192 and g.31085.CDS.2510 and g.31085.CDS.238 and g.31085.CDS.2361 and g.31085.CDS.243 and g.31085.CDS.39 and unknown gene and (g.31085.CDS.3206 or g.31085.CDS.2161) and g.31085.CDS.554 and (g.31085.CDS.928 or g.31085.CDS.736) and g.31085.CDS.958 and g.31085.CDS.915 and g.31085.CDS.2057 and (g.31085.CDS.2887 or g.31085.CDS.3758)

4. RNA transcription
   -> RNA transcription  (cytosol)
   Genes: g.31085.CDS.68 and g.31085.CDS.219 and g.31085.CDS.1274 and unknown gene and (g.31085.CDS.163 or g.31085.CDS.806) and g.31085.CDS.3852 and unknown gene and g.31085.CDS.372 and g.31085.CDS.1721 and g.31085.CDS.2310 and g.31085.CDS.822 and g.31085.CDS.211 and unknown gene

Boundary reactions, cytosol, leaves the system: 2-(Hydroxymethyl)phenol; 5-Methylthio-D-ribose; Hydroquinone; Sodium; L-homocysteine; teichuronic acid (GlcA + GalNac, 45 repeating unit).

Boundary reactions, cytosol, both ways: 4,5-dihydroxy-2,3-pentanedione; Produced biomass; Peptidoglycan polymer (n-1 subunits).

Boundary reactions, extracellular space, both ways: 1,2-Diacyl-sn-glycerol (dioctadecanoyl, n-C18:0); 1-hydroxy S-ibuprofen; 1-hydroxy S-ibuprofen-glucuronide; 1-OH-midazolam-glucuronide; 1-OH-midazolam; meso-2,6-Diaminoheptanedioate; 2-hydroxy-atorvastatin-acid / ortho-hydroxy-atorvastatin acid; 2-hydroxy-atorvastatin-acyl-glucuronide; 2-hydroxy-atorvastatin-lactone / ortho-hydroxy-atorvastatin lactone; 2-hydroxy-atorvastatin-lactone-glucuronide; 2-hydroxy-S-ibuprofen; 2-hydroxy S-ibuprofen-glucuronide; 2-Hydroxycarbamazepine; 2-Hydroxy Carbamazepine Glucuronide; 2-Hydroxymetronidazole; 2-Hydroxymetronidazole Glucuronide; 3-hydroxy S-ibuprofen; 3-hydroxy S-ibuprofen-glucuronide; 3-methoxy-acetaminophen; 3-methyl-2-oxopentanoate; 3-Hydroxycarbamazepine; 3-Hydroxy Carbamazepine Glucuronide; 3-Hydroxydesloratadine; 3-Hydroxydesloratadine Glucuronide; 3-Hydroxy N-Desethylamiodarone (3-Hydroxy_MDEA) (M8); 3-Hydroxy N-Desethylamiodarone Glucuronide (3-Hydroxy_MDEA_Glc) (M15); 3-Hydroxymorphinan; 3-Hydroxymorphinan O-Glucuronide; 4-Dehydroxytempol; 4-Dehydroxytempol 1-O-Glucuronide; 4-OH-midazolam-glucuronide; 4-Hydroxydiclofenac; 4-Hydroxydiclofenac Glucuronide; 4-Hydroxybenzyl Ketoprofen; 4-Hydroxybenzyl Ketoprofen Glucuronide; 4-Hydroxy Levamisole (M1); 4-Hydroxy Levamisole Glucuronide; 4-Hydroxymethamphetamine; 4-Hydroxymethamphetamine Glucuronide; 4-Hydroxypropanolol; 4-Hydroxypropranolol Glucuronide; 4-Hydroxytriazolam; 4-Hydroxy Triazolam Glucuronide; 4-Hydroxyvoriconazole; 4-Hydroxyvoriconazole Glucuronide; 4-OH-midazolam; 5-Hydroxy-Sulfapyridine; 5-Hydroxy-Sulfapyridine-O-Glucuronide; 5-hydroxy-fluvastatin; 5-hydroxy-fluvastatin-glucuronide; 6-beta-OH-gliclazide; 6-beta-OH-gliclazide-glucuronide; 6-hydroxy-fluvastatin; 6-hydroxy-fluvastatin-glucuronide; 7-Aminoclonazepam; 7-beta-OH-gliclazide; 7-beta-OH-gliclazide-glucuronide; 7-hydroxy-Efavirenz; 7-hydroxy-Efavirenz Glucuronide; 8,14-Dihydroxyefavirenz; 8,14-Dihydroxyefavirenz Glucuronide; 8-hydroxy-Efavirenz; 8-hydroxy-Efavirenz Glucuronide; N-Hydroxylated Phenacetin; N-Hydroxylated Phenacetin Glucuronide; R-6-Hydroxywarfarin; R-6-Hydroxywarfarin Glucuronate; R-7-Hydroxywarfarin; R-7-Hydroxy Warfarin Glucuronate; R-8-Hydroxywarfarin; R-8-Hydroxywarfarin Glucuronate; S-4-Hydroxywarfarin; S-4-Hydroxywarfarin Glucuronate; S-6-Hydroxywarfarin; S-6-Hydroxywarfarin Glucuronate; Tyr-194 of apo-glycogenin protein (primer for glycogen synthesis); Acetate; Acetyl 4-Aminobenzoylglycine; Acetyl 4-Aminobenzoylglycine Glucuronide; Acetaldehyde; N-acetyl-D-glucosamine; acetaminophen/ paracetamol; Acetaminophen Glucuronide; Acetaminophen glucuronide; Adenosylcobalamin; L-alanine; L-alanyl-L-aspartate; L-alanyl-L-glutamine; L-alanyl-L-glutamate; L-alanylglycine; L-alanyl-L-histidine; L-alanyl-L-leucine; L-alanyl-L-threonine; 4-Hydroxyalprazolam; 4-Hydroxyalprazolam Glucuronide; Alpha-Hydroxyalprazolam; Alpha-Hydroxyalprazolam Glucuronide; Desmethylalfentanil (AM14); Desmethylalfentanil Glucuronide (AM14 Glucuronide); AM1c (cyclosporine); AM1c-glucuronide (cyclosporine); N-(4-Hydroxyphenyl)Propanamide (AM5); N-(4-Hydroxyphenyl)Propanamide Glucuronide (AM5 Glucuronide); Desmethylnoralfentanil (AM6); Desmethylnoralfentanil Glucuronide (AM6 Glucuronide); Amiodarone; Carboxylamiodarone (M12); Carboxylamiodarone Glucuronide (M19); Amiodarone Glucuronide (M16); 4-Aminobenzoylglycine; 4-Aminobenzoylglycine Glucuronide; Oxidation Product Of M3 M6; Amantadine M6 Glucuronide; 7-Amino Nitrozepam; L-arabinose; Arbutin; arsenite; arsenate; atorvastatin-acid; atorvastatin-acyl-glucuronide / G2; atorvastatin-ether-glucuronide -G1; atorvastatin-lactone; atorvastatin-lactone-ether-glucuronide / G3; (Bis-(P-Hydroxyphenyl)-Pyridyl-2-Methane; Bis-(P-Hydroxy-Phenyl)-Pyridyl-2-Methane Glucuronide; BILR 355; BILR M10; BILR M12; BILR M14; BILR M15; BILR M16; BILR M7; Bosentan; Bosentan Glucuronide; Biotin; Butyrate; benzoate; Benzoic Acid Glucuronide; calcium(2+); S-carboxy ibuprofen; S-carboxy ibuprofen glucuronide; Cob(I)alamin; Cob(II)alamin; Carbamazepine; Carbamazepine Glucuronide; Cadmium; CD6168; CD6168 Glucuronide; cellobiose; L-cysteinylglycine.

Boundary reactions, extracellular space, both ways: Chloramphenicol; Chloramphenicol 3-Glucuronide; Choline; Chloride; Celecoxib; Carboxycelecoxib; Carboxycelecoxib Glucuronide; Celecoxib Glucuronide; Clopidogrel Carboxylic Acid; Clopidogrel Acyl-Beta-D-Glucuronide; Carbon dioxide; Co2+; chromate; cerivastatin-M1; cerivastatin-M23; Cu2+; cerivastatin-M1-glucuronide; cerivastatin-M23-glucuronide; Clonazepam; Deaminated Amiodarone (M5); Deaminated Amiodarone Glucuronide (M14); Diclofenac; Diclofenac Acyl Glucuronide; Di-N-Desethylamiodarone (DDEA); Di-N-Desethylamiodarone Glucuronide Conjugate (DDEA_Glc); Desmethylastemizole; Desmethylastemozole Glucuronide; Gemcitabine; 2,2-Difluorodeoxyuridine; Digoxin; Digoxin 16-Glucuronide; Deleobuvir; Deleobuvir Glucuronide; 5-O-Desmethyl Donepezil; 6-O-Desmethyldonepezil; Donepezil Metabolite M11; Donepezil Metabolite M12; Donepezil Metabolite M13; Donepezil Metabolite M14; Donepezil Metabolite M9; Etravarine Dihydroxylated (M4, M5, M6); Etravarine Dihydroxylated Glucuronide; Dihydroxyvoriconazole; Dihydroxyvoriconazole Glucuronide; 2-deoxy-D-ribose; Dextrorphan; Dextrorphan O-Glucuronide; Efavirenz; Efavirenz Glucuronide; Eltrombopag; Eltrombopag Glucuronide (M2); Eltrombopag M3 (Glucuronide Conjugate); Eltrombopag M4 (Glucuronide Conjugate); Estradiol c; 17beta-estradiol 3-glucosiduronic acid; Estriol c; 16-Glucuronide-estriol; Estrone cytosol; estrone 3-glucosiduronic acid; Ethanolamine; Ethanol; Ezetimibe; Ezetimibe Glucuronide; Fe2+; Fe3+; Ferrichrome; Folate; Formate; D-Fructose; fluvastatin; fluvstatin-glucuronide; des-isopropyl-dihydro-fluvastatin-tetranor; des-isopropyl-dihydro-fluvastatin-tetranor-glucuronide; D-Galactose; galactitol; D-Glucosamine; glycolaldehyde; glucuronide-conjugate of 3-methoxy-acetaminophen; D-glucose; D-glucuronate; Galantamine; Galantamine Glucuronide; L-glutamate; Glycyl-L-asparagine; Glycyl-L-aspartate; glycine betaine; Glycerol; Gly-Cys; Glycyl-L-glutamine; Glycyl-L-glutamate; glycogen, structure 2 (glycogenin-1,6-{7[1,4-Glc], 4[1,4-Glc]}); glycogen, structure 4 (glycogenin-1,6-{2[1,4-Glc], [1,4-Glc]}); glycogen, structure 5 (glycogenin-2[1,4-Glc]); Glycylleucine; Glycyl-L-methionine; Glycylphenylalanine; Glycylproline; Glycyl-L-tyrosine; Gemfibrozil; Gemfibrozil 1-O-Beta-Glucuronide; Gemfibrozil M1 (4-Ring Hydroxylated Metabolite); Gemfibrozil M2 (Benzyl Alcohol Metabolite); Gemfibrozil M3 (Benzoic Acid Metabolite); M3 Glucuronide; M2 Glucuronide; M1 Glucuronide; glucuronide-thiomethyl-acetaminophen conjugate; Guanine; proton; Hydrogen; Water; Hg2+; Hesperetin; Hesperetin 3,7-Diglucuronide; Hesperetin 3-O-Glucuronide (Aglycone Of Hesperidin); Hesperetin 3-O-Sulfate; Hesperetin 3-O-Glucuronide 7-Sulfate; Hesperetin 7-O-Glucuronide (Aglycone Of Hesperidin); Hesperetin 7-O-Sulfate; Hesperetin 7-O-Glucuronide 3-Sulfate; Hypoxanthine; ibuprofen-S; ibuprofen acyl glucuronide; L-isoleucine; Indomethacin; Indomethacin Glucuronide; Indinavir; Indanyl Glucuronide M1; Isosorbide 5-Mononitrate; Isosorbide 5-Mononitrate 2-Beta-D-Glucuronide; potassium; Ketoprofen (2-(3-Benzoylphenyl)Propionic Acid); Ketoprofen Glucuronide; L-lactate; Lactulose; Lactose; L-leucine; Losartan-E3174/ losartan-M6; Losartan; Losartan-N1-glucuronide; Losartan-M4 (glucuronide derivative); Losartan-N2-glucuronide / Losartan-M7; L-lysine; Maltose; Maltohexaose; maltotriose; D-Mannose; mannotriose (beta-1,4); Midazolam; Midazolam Glucuronide.

Boundary reactions, extracellular space, both ways: Midazolam-Glucuronide; Melibiose; D-Methionine; L-methionine; L-methionyl-L-alanine; L-Methionine Sulfoxide; magnesium; Misonidazole; Misonidazole Glucuronide; Mn2+; D-Mannitol; Menaquinone 7; Morphine; Morphine 3-Glucuronide; Morphine 6-Glucuronide; Metronidazole; Metronidazole Beta-D-Glucuronide; Sodium; Nicotinate; Nitrosochloramphenicol; Ammonium; Nitrite; Nisoldipine (M5); Nisoldipine (M5) Glucuronide; Norverapamil; Norverapamil Glucuronide; Nitrazepam, Benzalin, Neozepam; O2; O-Desmethylepigalantamine; O-Desmethylepigalantamine Glucuronide; O-Desmethylgalantamine; O-Desmethylgalantamine Glucuronide; Etravarine Monohydroxylated (M1, M2, M3); Etravarine Monohydroxylated Glucuronide (M7); P-Hydroxyphenobarbital; Phenobarbital O-Glucuronide; Ornithine; Lead; L-phenylalanine; Protoheme; p-hydroxyphenylpropionic acid; 3-(3-Hydroxyphenyl)Propionate Glucuronide; Phenacetin Glucuronide; hydrogenphosphate; (R)-Pantothenate; Diphosphate; L-proline; Probenecid; Probenecid Acyl Beta-D-Glucuronide; Prontosil; Prontosil Glucuronide; Propranolol; Propranolol Glucuronide; Paroxetine Mi; Paroxetine Mii; Paroxetine Mii Glucuronide; Paroxetine Mi Glucuronide; Putrescine; pitavastatin; pitavastatin-glucuronide; pravastatin; pravastatin glucuronide; Pyridoxamine; Pyridoxal; Pyridoxine; Ubiquinone-8; R406; Lactam N-Glucuronide Of R406; R529; Glucuronide R529; Regorafenib; regorafenib-N-ß-glucuronide; Repaglinide; Repaglinide Acyl-Beta-D-Glucuronide; D-ribose; Riboflavin; SKF 104557 (N-Despropyl Ropinirole); SKF 104557 Carbamyl Glucuronide; SKF 96990; SKF 96990 Glucuronide; Hydroxy Ropinirole; SKF 89124 Glucuronide; rosuvastatin; rosuvastatin-glucuronide; Salicin; Sb-611855 (Intermediate Of M3); Sb_Y (Intermediate Of M4); D-glucitol; SCH 488128; SCH 57871; SCH 57871 Glucuronide; L-serine; Nw 1689 (N-Dealkylated Safinamide); Nw 1689 Acyl Glucuronide; Sulfathiazole; Sulfathiazole Glucuronide; Siroheme; simvastatin-acyl-glucuronide; 2-Sulfamoylacetylphenol; 2-Sulfamoylacetylphenol Glucuronide; simvastatin dihydroxy acid form; SN-38; SN38 glucuronide; sulfate; Spermidine; Sulfinpyrazone; Sulfinpyrazone Glucuronide; Sulfinpyrazone Sulfone; Sulfinpyrazone Sulfone Glucuronide; Sitagliptin; Sitagliptin M3 (Ether Glucuronide Conjugate Of A Hydroxylated Derivative); Sitagliptin M4 (N-Carbomyl Glucuronide Conjugate); starch, structure 1 (1,6-{7[1,4-Glc], 4[1,4-Glc]}); starch, structure 2 (1,6-{2[1,4-Glc], [1,4-Glc]}); Succinate; Sucrose; N-(2-Methyl-3-Chlorophenyl)-Anthranilic Acid; Troglitazone; Troglitazone Glucuronide; Thiamin; thiomethyl-sulphoxide-conjugate-acetaminophen; Tolfenamic Acid; Tolfenamic Acid 1A; Tolfenamic Acid 1B; Tolfenamic Acid 1X; Tolfenamic Acid 2; Tolfenamic Acid 2A; Tolfenamic Acid 3; Tolfenamic Acid 4; N-(2-Hydroxymethyl-3-Chlorophenyl)-Anthranilic Acid; N-(2-Hydroxymethyl-3-Chloro-4-Hydroxyphenyl)-Anthranilic Acid; N-(2-Formyl-3-Chlorophenyl) Anthranilic Acid; N-(2-Methyl-3- Chloro-4-Hydroxyphenyl)-Anthranilic Acid; Tolfenamic Acid M4A; N-(2-Methyl-3-Chloro-5-Hydroxyphenyl)-Anthranilic Acid; Tolfenamic Acid M5A; Tolfenamic Acid M5B; N-(2-Carboxy-3-Chlorophenyl)-Anthranilic Acid; N-(2-Methyl-3-Chloro-4-Metoxyphenyl)-Anthranilic Acid; Telmisartan; Telmisartan Glucuronide; trimethylamine; thiomethyl-conjugate-acetaminophen; Tolcapone; Tolcapone N-Acetyl Amino Metabolite; Tolcapone N-Acetyl Amino Glucuronide; Tolcapone Amine Derivative; Tolcapone Amine Glucuronide; Tolcapone 3-Beta-D-Glucuronide; Tempol 1-O-Glucuronide And 4-O-Glucoside.

Boundary reactions, extracellular space, both ways: Tempol 4-O-Glucoside; Tempol 4-O-Glucuronide; Tempol Hydroxylamine; Trehalose; L-tryptophan; thiomethyl-sulphoxide-acetaminophen-glucuronide; uracil; L-valine; Xanthine; Zinc.

Genes: g.31085.CDS.894, g.31085.CDS.384, g.31085.CDS.266, g.31085.CDS.38, g.31085.CDS.258, g.31085.CDS.390, g.31085.CDS.2413, g.31085.CDS.2676, g.31085.CDS.2996, g.31085.CDS.2988, g.31085.CDS.2059, g.31085.CDS.2292, g.31085.CDS.2175, g.31085.CDS.1958, g.31085.CDS.3571, g.31085.CDS.3392, g.31085.CDS.3707, g.31085.CDS.210, g.31085.CDS.1432, g.31085.CDS.2890, g.31085.CDS.1054, g.31085.CDS.2771, g.31085.CDS.2658, g.31085.CDS.2132, g.31085.CDS.2561, g.31085.CDS.1634, g.31085.CDS.750, g.31085.CDS.3082, g.31085.CDS.2853, g.31085.CDS.2230, g.31085.CDS.2514, g.31085.CDS.51, g.31085.CDS.2452, g.31085.CDS.595, g.31085.CDS.44, g.31085.CDS.593, g.31085.CDS.2492, g.31085.CDS.1710, g.31085.CDS.270, g.31085.CDS.779, g.31085.CDS.552, g.31085.CDS.1627, g.31085.CDS.165, g.31085.CDS.1669, g.31085.CDS.1483, g.31085.CDS.262, g.31085.CDS.3470, g.31085.CDS.1160, g.31085.CDS.263, g.31085.CDS.698, g.31085.CDS.818, g.31085.CDS.1918, g.31085.CDS.718, g.31085.CDS.14, g.31085.CDS.3946, g.31085.CDS.2551, g.31085.CDS.725, g.31085.CDS.571, g.31085.CDS.956, g.31085.CDS.2812, g.31085.CDS.398, g.31085.CDS.168, g.31085.CDS.136, g.31085.CDS.930, g.31085.CDS.844, g.31085.CDS.3966, g.31085.CDS.192, g.31085.CDS.972, g.31085.CDS.1933, g.31085.CDS.147, g.31085.CDS.737, g.31085.CDS.1826, g.31085.CDS.480, g.31085.CDS.3096, g.31085.CDS.1242, g.31085.CDS.2317, g.31085.CDS.1812, g.31085.CDS.1621, g.31085.CDS.350, g.31085.CDS.421, g.31085.CDS.590, g.31085.CDS.1534, g.31085.CDS.434, g.31085.CDS.357, g.31085.CDS.2674, g.31085.CDS.785, g.31085.CDS.226, g.31085.CDS.24, g.31085.CDS.418, g.31085.CDS.3592, g.31085.CDS.1828, g.31085.CDS.95, g.31085.CDS.1596, g.31085.CDS.1445, g.31085.CDS.4, g.31085.CDS.544, g.31085.CDS.413, g.31085.CDS.1192, g.31085.CDS.2510, g.31085.CDS.238, g.31085.CDS.2361, g.31085.CDS.243, g.31085.CDS.39, g.31085.CDS.3206, g.31085.CDS.2161, g.31085.CDS.554, g.31085.CDS.928, g.31085.CDS.736, g.31085.CDS.958, g.31085.CDS.915, g.31085.CDS.2057, g.31085.CDS.2887, g.31085.CDS.3758, g.31085.CDS.68, g.31085.CDS.219, g.31085.CDS.1274, g.31085.CDS.163, g.31085.CDS.806, g.31085.CDS.3852, g.31085.CDS.372, g.31085.CDS.1721, g.31085.CDS.2310, g.31085.CDS.822, g.31085.CDS.211

Subsystem: Exchange/demand reaction